# Amino acid metabolism > biosynthesis > shikimate family > tryptophan > anthranilate synthase heterodimer

Organism: Tripterygium wilfordii
Source: MapMan bin assignment (PLAZA 5.0)

Amino acid metabolism > biosynthesis > shikimate family > tryptophan > anthranilate synthase heterodimer > subunit alpha (3):
- TWI09G1145
- TWI53G1447
- TWI79G0808

Amino acid metabolism > biosynthesis > shikimate family > tryptophan > anthranilate synthase heterodimer > subunit beta (2):
- TWI56G0668
- TWI74G1079

Identifier: 4.1.5.3.1
Parent bin: Amino acid metabolism > biosynthesis > shikimate family > tryptophan
Child terms with annotated genes: Amino acid metabolism > biosynthesis > shikimate family > tryptophan > anthranilate synthase heterodimer > subunit alpha (3); Amino acid metabolism > biosynthesis > shikimate family > tryptophan > anthranilate synthase heterodimer > subunit beta (2)
